One subsystem of EMBL GEMs Acidovorax soli DSM 25157, a genome-scale metabolic model of Acidovorax soli DSM 25157: 5 reactions and 3 genes.
The model file names no subsystems; reactions are grouped by the subsystem or pathway that their identifiers have in BiGG, VMH, KEGG or MetaCyc, so a group may be only a fragment of its pathway.

1. 3-hydroxyacyl-CoA dehydratase (3-hydroxyisobutyryl-CoA) (mitochondria), EC 4.2.1.17
   H2O + 2-Methylprop-2-enoyl-CoA -> (S)-3-Hydroxyisobutyryl-CoA  (cytosol)

2. 2 Methylprop 2 enoyl CoA  2 Methylbut 2 enoyl CoA, EC 4.2.1.17
   H2O + Trans-2-Methylbut-2-enoyl-CoA <-> (S)-3-Hydroxy-2-methylbutyryl-CoA  (cytosol)

3. 3 hydroxyacyl CoA dehydrogenase  2 Methylacetoacetyl CoA, EC 1.1.1.35
   NAD+ + (S)-3-Hydroxy-2-methylbutyryl-CoA <-> H+ + NADH + 2-Methyl-3-acetoacetyl-CoA  (cytosol)
   Genes: BLW02_RS06695

4. 2-Methylacetyl-CoA thiolase, EC 2.3.1.9
   CoA + 2-Methyl-3-acetoacetyl-CoA -> Acetyl-CoA + Propanoyl-CoA  (cytosol)
   Genes: BLW02_RS06705 or BLW02_RS10715

5. 2-oxoisovalerate dehydrogenase (acylating; 3-methyl-2-oxopentanoate), EC 1.2.1.25
   (S)-3-Methyl-2-oxopentanoate + CoA + NAD+ -> CO2 + NADH + 2-Methylbutanoyl-CoA  (cytosol)

Genes: BLW02_RS06695, BLW02_RS06705, BLW02_RS10715

Subsystem: Valine, leucine and isoleucine degradation